Organism: Sisymbrium irio
Source: PlantRegMap
Method: promoter scan with the factor's binding motif, no further support

Genes with the motif in their promoter (363):
676760986, 676778382, 676718524, 676706742, 676741126, 676761146, 676766300, 676759160, 676746282, 676772064, 676709876, 676759486, 676785956, 676718682, 676739014, 676736836, 676784266, 676705032, 676701270, 676718050, 676767782, 676745448, 676766884, 676793524, 676704732,
676721840, 676718880, 676760946, 676743858, 676790494, 676748608, 676787286, 676713762, 676697338, 676749712, 676706980, 676710700, 676749266, 676777630, 676785442, 676735992, 676715082, 676713910, 676713912, 676732604, 676738976, 676757832, 676787734, 676713932, 676768372,
676708350, 676742470, 676723994, 676770966, 676751288, 676749158, 676734510, 676748296, 676704302, 676777214, 676732558, 676707730, 676701656, 676781126, 676781174, 676785552, 676774858, 676738134, 676791066, 676729770, 676755926, 676727180, 676709442, 676739768, 676702044,
676732136, 676712458, 676765950, 676707360, 676761150, 676747770, 676784642, 676699796, 676701058, 676713414, 676752142, 676772036, 676785914, 676727428, 676762934, 676752132, 676762578, 676793496, 676778976, 676768676, 676790620, 676790524, 676720036, 676735030, 676738510,
676708348, 676768128, 676745126, 676768304, 676784428, 676793920, 676711042, 676735442, 676767604, 676733620, 676738428, 676698900, 676770842, 676777464, 676792826, 676791252, 676708286, 676747938, 676713070, 676783066, 676742368, 676785450, 676697424, 676764438, 676782970,
676735888, 676761728, 676744268, 676744766, 676763930, 676731488, 676706224, 676782472, 676697336, 676715312, 676710058, 676727344, 676721398, 676772456, 676739772, 676752430, 676738790, 676718720, 676740408, 676762672, 676758602, 676758016, 676788366, 676785816, 676701060,
676700464, 676702950, 676699488, 676721502, 676789890, 676702972, 676731490, 676739778, 676749914, 676713654, 676791950, 676745842, 676716916, 676754460, 676740342, 676723494, 676729434, 676752632, 676745772, 676725638, 676709482, 676725090, 676784870, 676786938, 676786838,
676753566, 676703770, 676748958, 676733032, 676733988, 676730196, 676719336, 676745266, 676723530, 676699430, 676746800, 676779240, 676719104, 676758550, 676773148, 676701524, 676742608, 676708954, 676771298, 676702476, 676728748, 676741258, 676760472, 676714480, 676737072,
676767282, 676703726, 676705596, 676776176, 676710480, 676751614, 676749254, 676762732, 676751184, 676771728, 676736280, 676706090, 676765340, 676789822, 676739182, 676750458, 676744956, 676773560, 676779962, 676793516, 676731816, 676789460, 676754452, 676750658, 676751424,
676737280, 676731716, 676764436, 676760456, 676752130, 676718750, 676762712, 676743262, 676707364, 676748612, 676794852, 676735120, 676707256, 676793918, 676752176, 676710082, 676715646, 676772772, 676735812, 676737444, 676717296, 676752318, 676755422, 676758820, 676784684,
676716510, 676768524, 676754464, 676755018, 676768998, 676733342, 676722214, 676748604, 676733320, 676785734, 676749688, 676709008, 676734256, 676703210, 676730044, 676730314, 676718424, 676715194, 676726388, 676701976, 676757062, 676788768, 676788302, 676732502, 676710054,
676745714, 676773150, 676712926, 676755818, 676736688, 676713764, 676751154, 676759768, 676730734, 676714210, 676735318, 676736044, 676718790, 676770820, 676715314, 676789942, 676710198, 676704150, 676788494, 676763910, 676790764, 676715488, 676702232, 676766784, 676710086,
676750012, 676709476, 676787264, 676711022, 676709740, 676746656, 676775830, 676744352, 676770844, 676783418, 676748310, 676769828, 676721578, 676753568, 676764216, 676785842, 676742864, 676733344, 676755906, 676782524, 676791694, 676734026, 676792396, 676774924, 676783106,
676777976, 676780884, 676770446, 676724808, 676709068, 676754088, 676714200, 676720344, 676755804, 676738974, 676789832, 676792108, 676724998, 676704854, 676715474, 676715714, 676774682, 676709946, 676740938, 676752036, 676763944, 676739548, 676704556, 676787730, 676739228,
676754890, 676733986, 676734326, 676724720, 676706450, 676779502, 676755536, 676708280, 676766076, 676770416, 676737568, 676792868, 676792006

Regulon: 676735696 targets
